# Nicotinate and nicotinamide metabolism - Bacteroides faecis
KEGG pathway bfe00760
Organism: Bacteroides faecis (Prokaryotes > Bacteria > Bacteroidota > Bacteroides)
Genes are placed on KEGG's reference pathway by orthology. The organism may not use every step.
Only part of this genome's gene assignments is listed here.
Class: Metabolism > Metabolism of cofactors and vitamins

## NAD biosynthesis, aspartate => quinolinate => NAD (module M00115, complete in this genome)
1) L-Aspartate => Iminoaspartate. L-Aspartate + Oxygen <=> Iminoaspartate + Hydrogen peroxide (R00481, EC 1.4.3.16). Catalysed by L-aspartate oxidase: nadB (K6V30_04500).
2) Iminoaspartate => Quinolinate. Quinolinate + 2 H2O + Orthophosphate <=> Iminoaspartate + Glycerone phosphate (R04292, EC 2.5.1.72). Catalysed by quinolinate synthase: nadA (K6V30_04440).
3) Quinolinate => Nicotinate D-ribonucleotide. Nicotinate D-ribonucleotide + Diphosphate + CO2 <=> Quinolinate + 5-Phospho-alpha-D-ribose 1-diphosphate (R03348, EC 2.4.2.19). Catalysed by nicotinate-nucleotide pyrophosphorylase (carboxylating): nadC (K6V30_21320).
4) Nicotinate D-ribonucleotide <=> Deamino-NAD+. ATP + Nicotinate D-ribonucleotide <=> Diphosphate + Deamino-NAD+ (R03005, EC 2.7.7.18). Catalysed by nicotinate-nucleotide adenylyltransferase: K6V30_24505.
5) Deamino-NAD+ => NAD+. ATP + Deamino-NAD+ + L-Glutamine + H2O <=> AMP + Diphosphate + NAD+ + L-Glutamate (R00257, EC 6.3.5.1). Catalysed by NAD+ synthase (glutamine-hydrolysing): K6V30_14080.

## Further reactions
- Nicotinate D-ribonucleotide <=> Nicotinate. Nicotinate D-ribonucleotide + Diphosphate + ADP + Orthophosphate <=> Nicotinate + 5-Phospho-alpha-D-ribose 1-diphosphate + ATP + H2O + H+ (R01724, EC 6.3.4.21). Catalysed by nicotinate phosphoribosyltransferase: pncB (K6V30_23815).
- Nicotinate D-ribonucleotide => Nicotinate D-ribonucleoside. Nicotinate D-ribonucleotide + H2O <=> Nicotinate D-ribonucleoside + Orthophosphate (R03346, EC 3.1.3.5). Catalysed by 5'-nucleotidase: K6V30_01835; 5'/3'-nucleotidase: surE (K6V30_08565).
- Nicotinate D-ribonucleoside <=> Nicotinate. Nicotinate D-ribonucleoside + Orthophosphate <=> Nicotinate + alpha-D-Ribose 1-phosphate + H+ (R02295, EC 2.4.2.1). Catalysed by purine-nucleoside phosphorylase: K6V30_23150.
- Deamino-NAD+ => Nicotinate D-ribonucleotide. Deamino-NAD+ + H2O <=> AMP + Nicotinate D-ribonucleotide (R03004, EC 3.6.1.22). Catalysed by NAD+ diphosphatase: nudC (K6V30_21200).
- NAD+ => Nicotinamide D-ribonucleotide. NAD+ + H2O <=> AMP + Nicotinamide D-ribonucleotide (R00103, EC 3.6.1.22). Catalysed by NAD+ diphosphatase: nudC.
- Nicotinamide D-ribonucleotide <=> NAD+. ATP + Nicotinamide D-ribonucleotide <=> Diphosphate + NAD+ (R00137, EC 2.7.7.18). Catalysed by nicotinate-nucleotide adenylyltransferase: K6V30_24505.
- NAD+ => NADP+. ATP + NAD+ <=> ADP + NADP+ (R00104, EC 2.7.1.23). Catalysed by NAD+ kinase: K6V30_08030.
- NAD+ => Nicotinamide. NAD+ + Histone N6-acetyl-L-lysine + H2O <=> Nicotinamide + Histone-L-lysine + O-Acetyl-ADP-ribose + H+ (R10633, EC 2.3.1.286). Catalysed by NAD-dependent protein deacetylase/lipoamidase: K6V30_03695.
- NAD+ => Nicotinamide. NAD+ + Protein N6-acetyl-L-lysine + H2O <=> Nicotinamide + Protein lysine + O-Acetyl-ADP-ribose + H+ (R10634, EC 2.3.1.286). Catalysed by NAD-dependent protein deacetylase/lipoamidase: K6V30_03695.
- Nicotinamide D-ribonucleotide => Nicotinamide-beta-riboside. Nicotinamide D-ribonucleotide + H2O <=> Nicotinamide-beta-riboside + Orthophosphate (R02323, EC 3.1.3.5). Catalysed by 5'-nucleotidase: K6V30_01835; 5'/3'-nucleotidase: surE.
- Nicotinamide-beta-riboside <=> Nicotinamide. Nicotinamide-beta-riboside + Orthophosphate <=> Nicotinamide + alpha-D-Ribose 1-phosphate (R02294, EC 2.4.2.1). Catalysed by purine-nucleoside phosphorylase: K6V30_23150.

## Modules complete in this genome
- NAD biosynthesis, aspartate => quinolinate => NAD (M00115)
